A KEGG organism pathway
Organism: Acinetobacter baylyi (Prokaryotes > Bacteria > other Gammaproteobacteria > Acinetobacter)
The steps and any description are KEGG's general ones. This genome's genes are matched to them by orthology.

## Reactions
- Acetyl-CoA => Malonyl-CoA. ATP + Acetyl-CoA + HCO3- <=> ADP + Orthophosphate + Malonyl-CoA (R00742, EC 6.4.1.2). Catalysed by acetyl-CoA/propionyl-CoA/long-chain acyl-CoA carboxylase, biotin carboxylase, biotin carboxyl carrier protein: bccA (ACIAD2517).
- Malonyl-CoA + Acyl-carrier protein => Malonyl-[acyl-carrier protein]. Malonyl-CoA + Acyl-carrier protein <=> CoA + Malonyl-[acyl-carrier protein] (R01626, EC 2.3.1.39). Catalysed by [acyl-carrier-protein] S-malonyltransferase: fabD (ACIAD0870).
- Very-long-chain acyl-CoA => Very-long-chain alpha-carboxyacyl-CoA. ATP + Very-long-chain acyl-CoA + HCO3- <=> ADP + Orthophosphate + Very-long-chain alpha-carboxyacyl-CoA (R13256, EC 6.4.1.-). Catalysed by acetyl-CoA/propionyl-CoA/long-chain acyl-CoA carboxylase, biotin carboxylase, biotin carboxyl carrier protein: bccA.
- Apo-[acyl-carrier protein] => Acyl-carrier protein. CoA + Apo-[acyl-carrier protein] <=> Adenosine 3',5'-bisphosphate + Acyl-carrier protein (R01625, EC 2.7.8.7). Catalysed by enterobactin synthetase component D / holo-[acyl-carrier protein] synthase: entD (ACIAD2766).

This pathway is Mycolic acid biosynthesis - Acinetobacter baylyi.
KEGG pathway aci00074
Class: Metabolism > Lipid metabolism

Mycolic acids are alpha-alkyl, beta-hydroxy long-chain fatty acids, which are essential components of the cell walls of mycobacteria and related bacteria such as Nocardia and Rhodococcus. The structures of mycolic acids are composed of a meromycolic chain and an alpha-branch. Functional groups and carbon chain lengths vary depending on the genus, species and strain levels of bacteria. Corynebacteria also synthesize mycolic acids, called corynomycolic acids, which are shorter and less modified than mycobacterial mycolic acids. In mycobacteria, the biosynthetic pathway starts with de novo synthesis and elongation of fatty acids by FAS I and FAS II, respectively. FAS II products undergo further elongation, desaturation and modification to produce meromycolic acids, while carboxylation of very-long-chain acyl-CoA further elongated by FAS I yields carboxyacyl-CoA (alpha-branch). Mycolic beta-ketoester formed by condensation of the activated meromycolic chain and the carboxylated acyl chain, upon reduction, leads to the mature mycolate, TMM (trehalose monomycolate). Mycolyltransferase (Ag85) then catalyzes the transfer of a mycolate from TMM to the cell wall arabinogalactan and to other TMMs to form mAGP and TDM (trehalose dimycolate), respectively.
